Leisingera aquaemixtae M583

Carbohydrate-active enzymes of this genome, by CAZy family (locus or protein name [GenBank protein]).
Taxonomy ID: 1396826
Lineage: cellular organisms; Bacteria; Pseudomonadati; Pseudomonadota; Alphaproteobacteria; Rhodobacterales; Roseobacteraceae; Leisingera
Glycoside Hydrolases (GH) in 17 proteins; GlycosylTransferases (GT) in 43 proteins; Carbohydrate Esterases (CE) in 3 proteins; Carbohydrate-Binding Modules (CBM) in 4 proteins

GH3 (1): K3553_10210 (NagZ) [UWQ23378.1]
GH18+CE4+GT2 (1): K3553_04405 [UWQ25708.1]
GH23 (4): K3553_02155 [UWQ25290.1]; K3553_07715 [UWQ26342.1]; K3553_12900 [UWQ26747.1]; K3553_09540 [UWQ23257.1]
GH25 (1): K3553_03160 [UWQ25480.1]
GH102 (1): K3553_17490 [UWQ24714.1]
GH103 (4): K3553_07650 [UWQ26330.1]; K3553_00775 [UWQ25024.1]; K3553_10415 [UWQ23417.1]; K3553_18185 [UWQ24845.1]
GH108 (1): K3553_08200 [UWQ26434.1]
GH186 (1): K3553_06940 [UWQ26189.1]
GHnc (3): K3553_14530 [UWQ24164.1]; K3553_16665 [UWQ24560.1]; K3553_07885 [UWQ26375.1]
GT1 (2): K3553_02390 [UWQ25336.1]; K3553_02410 [UWQ26662.1]
GT2 (8): K3553_13330 [UWQ23950.1]; K3553_05350 [UWQ25889.1]; K3553_12640 [UWQ23819.1]; K3553_13285 [UWQ23942.1]; K3553_13280 [UWQ26749.1]; K3553_02280 [UWQ25314.1]; K3553_13305 [UWQ23946.1]; K3553_06935 (MdoH) [UWQ26188.1]
GT4 (7): K3553_02400 [UWQ25338.1]; K3553_00075 [UWQ24901.1]; K3553_16885 (fragment) [UWQ24603.1]; K3553_02405 [UWQ25339.1]; K3553_16905 [UWQ24607.1]; K3553_11185 [UWQ23548.1]; K3553_13335 [UWQ23951.1]
GT14 (2): K3553_17885 [UWQ24789.1]; K3553_01880 [UWQ25237.1]
GT19 (1): K3553_09440 (LpxB) [UWQ23238.1]
GT25 (1): K3553_03640 [UWQ25572.1]
GT26 (1): K3553_13290 [UWQ23943.1]
GT28 (1): K3553_11475 [UWQ23606.1]
GT30 (2): K3553_11180 [UWQ23547.1]; K3553_16805 [UWQ24588.1]
GT32 (2): K3553_12585 [UWQ23809.1]; K3553_04880 [UWQ25799.1]
GT41 (2): K3553_01080 [UWQ25084.1]; K3553_08070 [UWQ26409.1]
GT51 (4): K3553_01950 [UWQ25250.1]; K3553_10470 [UWQ23426.1]; K3553_16385 (PbpC) [UWQ26783.1]; K3553_17300 (MtgA) [UWQ24679.1]
GT102 (1): K3553_09285 [UWQ26708.1]
GT107+GT107 (1): K3553_12050 [UWQ23709.1]
GT119 (2): K3553_11480 (FtsW) [UWQ23607.1]; K3553_14555 (RodA) [UWQ24169.1]
GTnc (5): K3553_17875 [UWQ24788.1]; K3553_10765 [UWQ23475.1]; K3553_17880 [UWQ26794.1]; K3553_00830 [UWQ25035.1]; K3553_12590 [UWQ23810.1]
CE4 (1): K3553_19245 (PuuE) [UWQ26924.1]
CE11 (1): K3553_11430 (LpxC) [UWQ23597.1]
CBM50 (4): K3553_13170 [UWQ23921.1]; K3553_13165 [UWQ23920.1]; K3553_10875 [UWQ23496.1]; K3553_07460 [UWQ26292.1]